Complex: Zinc finger protein complex
Organism: Homo sapiens
Complex Portal accession: CPX-26318

Components:
1. ZNF500 (Zinc finger protein 500, UniProt O60304)
2. ZSCAN18 (Zinc finger and SCAN domain-containing protein 18, UniProt Q8TBC5)
3. ZSCAN16 (Zinc finger and SCAN domain-containing protein 16, UniProt Q9H4T2)
4. ZNF446 (Zinc finger protein 446, UniProt Q9NWS9)

Evidence: machine learning method evidence used in automatic assertion (ECO:0008004)
References: PMID 34819669